L-methionine biosynthesis via de novo pathway in Frankia casuarinae

Class: Amino-acid biosynthesis. Proteins placed by automatic annotation (unreviewed entries).

Sub-pathway: L-homocysteine from O-succinyl-L-homoserine
Step 1 of 1. Genes: metZ (Francci3_1998, Q2JBH0)
  O-succinyl-L-homoserine + hydrogen sulfide = L-homocysteine + succinate [RHEA:27826]

Sub-pathway: L-homoserine from L-aspartate
Step 1 of 3: aspartate kinase (EC 2.7.2.4). Genes: Francci3_2071 (Q2JB98), Francci3_0262 (Q2JGE2)
  L-aspartate + ATP = 4-phospho-L-aspartate + ADP [RHEA:23776]
Step 2 of 3: aspartate-semialdehyde dehydrogenase (EC 1.2.1.11). Genes: asd (Francci3_0261, Q2JGE3)
  L-aspartate 4-semialdehyde + phosphate + NADP(+) = 4-phospho-L-aspartate + NADPH + H(+) [RHEA:24284]
Step 3 of 3: homoserine dehydrogenase (EC 1.1.1.3). Genes: Francci3_3725 (Q2J6L5)
  L-homoserine + NAD(+) = L-aspartate 4-semialdehyde + NADH + H(+) [RHEA:15757]
  L-homoserine + NADP(+) = L-aspartate 4-semialdehyde + NADPH + H(+) [RHEA:15761]

Sub-pathway: L-methionine from L-homocysteine (MetH route)
Step 1 of 1: methionine synthase (EC 2.1.1.13). Genes: Francci3_0112 (Q2JGT6)
  (6S)-5-methyl-5,6,7,8-tetrahydrofolate + L-homocysteine = (6S)-5,6,7,8-tetrahydrofolate + L-methionine [RHEA:11172]

Sub-pathway: O-acetyl-L-homoserine from L-homoserine
Step 1 of 1: homoserine O-acetyltransferase (EC 2.3.1.31). Genes: metXA (Francci3_2831, Q2J953)
  L-homoserine + acetyl-CoA = O-acetyl-L-homoserine + CoA [RHEA:13701]
